Phosphonate and phosphinate metabolism - Kluyveromyces marxianus
KEGG pathway kmx00440
Organism: Kluyveromyces marxianus (Eukaryotes > Fungi > Ascomycetes > Saccharomycetes)
Derived from the reference map by orthology, which does not show that the pathway is active here.
Class: Metabolism > Metabolism of other amino acids

Reactions:
* 2-Aminoethylphosphonate => CMP-2-aminoethylphosphonate. CTP + 2-Aminoethylphosphonate <=> Diphosphate + CMP-2-aminoethylphosphonate (R04247, EC 2.7.7.14). Catalysed by ethanolamine-phosphate cytidylyltransferase: ECT1 (KLMA_40044).
* N-Trimethyl-2-aminoethylphosphonate => CMP-N-trimethyl-2-aminoethylphosphonate. CTP + N-Trimethyl-2-aminoethylphosphonate <=> Diphosphate + CMP-N-trimethyl-2-aminoethylphosphonate (R02590, EC 2.7.7.15). Catalysed by choline-phosphate cytidylyltransferase: PCT1 (KLMA_60090).
* CMP-N-trimethyl-2-aminoethylphosphonate => Diacylglyceryl-N-trimethyl-2-aminoethylphosphonate. CMP-N-trimethyl-2-aminoethylphosphonate + 1,2-Diacyl-sn-glycerol <=> CMP + Diacylglyceryl-N-trimethyl-2-aminoethylphosphonate (R04922, EC 2.7.8.2). Catalysed by diacylglycerol cholinephosphotransferase: CPT1 (KLMA_60263).
